S-adenosyl-L-methionine biosynthesis in Leishmania braziliensis

Class: Amino-acid biosynthesis. Proteins placed by automatic annotation (unreviewed entries).

Sub-pathway: S-adenosyl-L-methionine from L-methionine
Step 1 of 1: methionine adenosyltransferase (EC 2.5.1.6). Genes: LBRM_30_3550 (A4HIT8)
  L-methionine + ATP + H2O = S-adenosyl-L-methionine + phosphate + diphosphate [RHEA:21080]
